A KEGG organism pathway
Organism: Pantoea phytostimulans (Prokaryotes > Bacteria > Enterobacteria > Pantoea)
The steps and any description are KEGG's general ones. This genome's genes are matched to them by orthology.
Only part of this genome's gene assignments is listed here.

Genes
* dnaK (ACF2G4_17470): molecular chaperone DnaK [K04043]
* groL (ACF2G4_16320): chaperonin GroEL [K04077; EC 5.6.1.7]
* htpG (ACF2G4_00795): molecular chaperone HtpG [K04079]

Name of this pathway: Integrated stress response (ISR) signaling pathway - Pantoea phytostimulans
KEGG pathway pphi04156
Class: Cellular Processes > Cell growth and death
